# Protein modification > glycosylation > N-linked glycosylation > dolichol-phosphate biosynthesis > dehydro-dolichyl diphosphate synthase (DPS)

Organism: Fragaria vesca
Source: MapMan bin assignment (PLAZA 5.0)

Genes assigned to this bin (1):
- FvH4_3g38480

Identifier: 18.1.1.1.2
Parent bin: Protein modification > glycosylation > N-linked glycosylation > dolichol-phosphate biosynthesis
